# Chromatin organisation > post-translational histone modification > histone lysine methylation > JmjC group histone demethylase activities > histone demethylase (PKDM8)

Organism: Secale cereale
Source: MapMan bin assignment (PLAZA 5.0)

Genes assigned to this bin (3):
- GWHGASIY002436
- GWHGASIY002432
- GWHGASIY032863

Identifier: 12.3.3.8.5
Parent bin: Chromatin organisation > post-translational histone modification > histone lysine methylation > JmjC group histone demethylase activities
